Cell cycle organisation > mitosis and meiosis > meiotic recombination > meiotic crossover > class I interference-sensitive crossover pathway
Tripterygium wilfordii, MapMan bin assignment (PLAZA 5.0)

Identifier: 13.3.5.5.1
Parent bin: Cell cycle organisation > mitosis and meiosis > meiotic recombination > meiotic crossover
Child terms with annotated genes: Cell cycle organisation > mitosis and meiosis > meiotic recombination > meiotic crossover > class I interference-sensitive crossover pathway > DNA helicase (RCK/MER3) (1); Cell cycle organisation > mitosis and meiosis > meiotic recombination > meiotic crossover > class I interference-sensitive crossover pathway > MSH4-MSH5 Holliday junction stabilizing heterodimer (2); Cell cycle organisation > mitosis and meiosis > meiotic recombination > meiotic crossover > class I interference-sensitive crossover pathway > transverse filament protein of synaptonemal complex (ZYP1/ZIP1) (2); Cell cycle organisation > mitosis and meiosis > meiotic recombination > meiotic crossover > class I interference-sensitive crossover pathway > SHOC1-PTD heterodimer (2); Cell cycle organisation > mitosis and meiosis > meiotic recombination > meiotic crossover > class I interference-sensitive crossover pathway > accessory protein (SPO22/ZIP4) (1); Cell cycle organisation > mitosis and meiosis > meiotic recombination > meiotic crossover > class I interference-sensitive crossover pathway > double Holliday junction resolving protein (MLH3) (1); Cell cycle organisation > mitosis and meiosis > meiotic recombination > meiotic crossover > class I interference-sensitive crossover pathway > pachytene checkpoint protein (PCH2/CRC1) (1); Cell cycle organisation > mitosis and meiosis > meiotic recombination > meiotic crossover > class I interference-sensitive crossover pathway > accessory protein (HEI10/ZIP3) (2); Cell cycle organisation > mitosis and meiosis > meiotic recombination > meiotic crossover > class I interference-sensitive crossover pathway > accessory protein (BVF1) (1)

Cell cycle organisation > mitosis and meiosis > meiotic recombination > meiotic crossover > class I interference-sensitive crossover pathway > DNA helicase (RCK/MER3) (1):
TWI36G1299

Cell cycle organisation > mitosis and meiosis > meiotic recombination > meiotic crossover > class I interference-sensitive crossover pathway > MSH4-MSH5 Holliday junction stabilizing heterodimer (2):
- TWI38G0959
- TWI15G1253

Cell cycle organisation > mitosis and meiosis > meiotic recombination > meiotic crossover > class I interference-sensitive crossover pathway > transverse filament protein of synaptonemal complex (ZYP1/ZIP1) (2):
- TWI12G1339
- TWI56G0580

Cell cycle organisation > mitosis and meiosis > meiotic recombination > meiotic crossover > class I interference-sensitive crossover pathway > SHOC1-PTD heterodimer (2):
TWI12G1402, TWI23G0169

Cell cycle organisation > mitosis and meiosis > meiotic recombination > meiotic crossover > class I interference-sensitive crossover pathway > accessory protein (SPO22/ZIP4) (1):
- TWI36G1252

Cell cycle organisation > mitosis and meiosis > meiotic recombination > meiotic crossover > class I interference-sensitive crossover pathway > double Holliday junction resolving protein (MLH3) (1):
- TWI09G1144

Cell cycle organisation > mitosis and meiosis > meiotic recombination > meiotic crossover > class I interference-sensitive crossover pathway > pachytene checkpoint protein (PCH2/CRC1) (1):
TWI14G0288

Cell cycle organisation > mitosis and meiosis > meiotic recombination > meiotic crossover > class I interference-sensitive crossover pathway > accessory protein (HEI10/ZIP3) (2):
TWI38G0400 TWI38G0408

Cell cycle organisation > mitosis and meiosis > meiotic recombination > meiotic crossover > class I interference-sensitive crossover pathway > accessory protein (BVF1) (1):
- TWI14G0110
